Organism: Faucicola atlantae. Proteins placed by automatic annotation (unreviewed entries).

Member: thymidylate synthase (EC 2.1.1.45). Genes: thyA (A9306_04720, A0A1B8QJY9)
  dUMP + (6R)-5,10-methylene-5,6,7,8-tetrahydrofolate = 7,8-dihydrofolate + dTMP [RHEA:12104]

Pathway: dTTP biosynthesis (pyrimidine metabolism) in Faucicola atlantae.
